Organism: Cognatiyoonia sediminum. Proteins placed by automatic annotation (unreviewed entries).

Sub-pathway: S-adenosyl-L-methionine from L-methionine
Step 1 of 1: methionine adenosyltransferase (EC 2.5.1.6). Genes: metK (SAMN05444003_1697, A0A1M5PKF3)
  L-methionine + ATP + H2O = S-adenosyl-L-methionine + phosphate + diphosphate [RHEA:21080]

Pathway: S-adenosyl-L-methionine biosynthesis (amino-acid biosynthesis) in Cognatiyoonia sediminum.
